Ribosome biogenesis in eukaryotes - Wenzhouxiangella marina
KEGG pathway wma03008
Organism: Wenzhouxiangella marina (Prokaryotes > Bacteria > other Gammaproteobacteria > Wenzhouxiangella)
Genes are placed on KEGG's reference pathway by orthology. The organism may not use every step.
Only part of this genome's gene assignments is listed here.
Class: Genetic Information Processing > Translation

Genes
WM2015_2073: Ribonuclease III [K03685; EC 3.1.26.3]
WM2015_2872: Kinase [K07178; EC 2.7.11.1]
WM2015_1540: oligoribonuclease [K13288; EC 3.1.-.-]
